Phytoene biosynthesis in Westerdykella ornata

Class: Carotenoid biosynthesis. Proteins placed by automatic annotation (unreviewed entries).

Sub-pathway: all-trans-phytoene from geranylgeranyl diphosphate
Step 1 of 1: 15-cis-phytoene synthase (EC 2.5.1.32); lycopene beta-cyclase (EC 5.5.1.19). Genes: EI97DRAFT_495244 (A0A6A6JGW1)
  2 (2E,6E,10E)-geranylgeranyl diphosphate = 15-cis-phytoene + 2 diphosphate [RHEA:34475]
  all-trans-lycopene = gamma-carotene [RHEA:32219]
  gamma-carotene = all-trans-beta-carotene [RHEA:32239]
